Ribosome 30S subunit in Pseudalgibacter alginicilyticus HZ22

Genome GCF_001310225.1 (Bacteroidota); 21 of 21 orthologous groups present.

- RpsA, Ribosomal protein S1 (COG0539): APS56_RS01645 (WP_054724153.1, 616 aa)
- RpsB, Ribosomal protein S2 (COG0052): APS56_RS08180 (WP_054727054.1, 257 aa)
- RpsC, Ribosomal protein S3 (COG0092): APS56_RS13975 (WP_054729557.1, 239 aa)
- RpsD, Ribosomal protein S4 or related protein (COG0522): APS56_RS14065 (WP_054729609.1, 201 aa)
- RpsE, Ribosomal protein S5 (COG0098): APS56_RS14030 (WP_054729592.1, 174 aa)
- RpsF, Ribosomal protein S6 (COG0360): APS56_RS03865 (WP_054724944.1, 112 aa)
- RpsG, Ribosomal protein S7 (COG0049): APS56_RS13930 (WP_054729532.1, 158 aa)
- RpsH, Ribosomal protein S8 (COG0096): APS56_RS14015 (WP_054729583.1, 132 aa)
- RpsI, Ribosomal protein S9 (COG0103): APS56_RS08185 (WP_054727056.1, 128 aa)
- RpsJ, Ribosomal protein S10 (COG0051): APS56_RS13940 (WP_007650482.1, 101 aa)
- RpsK, Ribosomal protein S11 (COG0100): APS56_RS14060 (WP_054729607.1, 127 aa)
- RpsL, Ribosomal protein S12 (COG0048): APS56_RS13925 (WP_034043278.1, 124 aa)
- RpsM, Ribosomal protein S13 (COG0099): APS56_RS14055 (WP_054729604.1, 124 aa)
- RpsN, Ribosomal protein S14 (COG0199): APS56_RS14010 (WP_054729580.1, 89 aa)
- RpsO, Ribosomal protein S15P/S13E (COG0184): APS56_RS14305 (WP_054729747.1, 89 aa)
- RpsP, Ribosomal protein S16 (COG0228): APS56_RS12545 (WP_054728766.1, 173 aa)
- RpsQ, Ribosomal protein S17 (COG0186): APS56_RS13990 (WP_054729566.1, 85 aa)
- RpsR, Ribosomal protein S18 (COG0238): APS56_RS03860 (WP_054724943.1, 98 aa)
- RpsS, Ribosomal protein S19 (COG0185): APS56_RS13965 (WP_054729550.1, 92 aa)
- RpsT, Ribosomal protein S20 (COG0268): APS56_RS15510 (WP_054730469.1, 83 aa)
- RpsU, Ribosomal protein S21 (COG0828): APS56_RS05605 (WP_054725784.1, 64 aa), APS56_RS13190 (WP_054729126.1, 64 aa)
